Chromatin organisation > nucleosome remodeling > ISWI chromatin remodeling complexes > ISWI-CDD complex
Utricularia gibba, MapMan bin assignment (PLAZA 5.0)

Identifier: 12.4.2.4
Parent bin: Chromatin organisation > nucleosome remodeling > ISWI chromatin remodeling complexes
Child terms with annotated genes: Chromatin organisation > nucleosome remodeling > ISWI chromatin remodeling complexes > ISWI-CDD complex > component DDR (2); Chromatin organisation > nucleosome remodeling > ISWI chromatin remodeling complexes > ISWI-CDD complex > component DDW (1)

Chromatin organisation > nucleosome remodeling > ISWI chromatin remodeling complexes > ISWI-CDD complex > component DDR (2):
unitig_37.g12221 unitig_0.g787

Chromatin organisation > nucleosome remodeling > ISWI chromatin remodeling complexes > ISWI-CDD complex > component DDW (1):
unitig_899.g14489
